Glycerophospholipid metabolism in Jejuibacter calystegiae

Class: Membrane lipid metabolism. Proteins placed by automatic annotation (unreviewed entries).

Member: glycerol-3-phosphate dehydrogenase [NAD(P)(+)] (EC 1.1.1.94); glycerol-3-phosphate dehydrogenase (NAD(+)) (EC 1.1.1.8). Genes: gpsA (FEM41_06165, A0A4P8YLB2)
  sn-glycerol 3-phosphate + NAD(+) = dihydroxyacetone phosphate + NADH + H(+) [RHEA:11092]
  sn-glycerol 3-phosphate + NADP(+) = dihydroxyacetone phosphate + NADPH + H(+) [RHEA:11096]
